# Arhgap12
Organism: Mus musculus (translated from human by orthology)
Identifier: Q8C0D4
Protein name: Rho GTPase-activating protein 12

Regulation collected from pathway and interaction resources:
- Ar (Androgen receptor) regulates transcription of Arhgap12 [HTRIdb; PMID 20610535]
- Foxp3 (Forkhead box protein P3) regulates transcription of Arhgap12 [HTRIdb; PMID 20554955]
- Binding partners, no direction known: Wasl [HINT, HuRI; PMID 33961781]